IMP biosynthesis via de novo pathway in Chitinophaga agri

Class: Purine metabolism. Proteins placed by automatic annotation (unreviewed entries).

Sub-pathway: IMP from 5-formamido-1-(5-phospho-D-ribosyl)imidazole-4-carboxamide
Step 1 of 1: IMP cyclohydrolase (EC 3.5.4.10); phosphoribosylaminoimidazolecarboxamide formyltransferase (EC 2.1.2.3). Genes: purH (GWR21_20205, A0A6B9ZJ69)
  IMP + H2O = 5-formamido-1-(5-phospho-D-ribosyl)imidazole-4-carboxamide [RHEA:18445]
  (6R)-10-formyltetrahydrofolate + 5-amino-1-(5-phospho-beta-D-ribosyl)imidazole-4-carboxamide = 5-formamido-1-(5-phospho-D-ribosyl)imidazole-4-carboxamide + (6S)-5,6,7,8-tetrahydrofolate [RHEA:22192]

Sub-pathway: N(1)-(5-phospho-D-ribosyl)glycinamide from 5-phospho-alpha-D-ribose 1-diphosphate
Step 2 of 2: phosphoribosylamine--glycine ligase (EC 6.3.4.13). Genes: purD (GWR21_16770, A0A6B9ZFN2)
  5-phospho-beta-D-ribosylamine + glycine + ATP = N(1)-(5-phospho-beta-D-ribosyl)glycinamide + ADP + phosphate + H(+) [RHEA:17453]

Sub-pathway: N(2)-formyl-N(1)-(5-phospho-D-ribosyl)glycinamide from N(1)-(5-phospho-D-ribosyl)glycinamide (10-formyl THF route)
Step 1 of 1: phosphoribosylglycinamide formyltransferase 1 (EC 2.1.2.2). Genes: purN (GWR21_18280, A0A6B9ZJD4)
  N(1)-(5-phospho-beta-D-ribosyl)glycinamide + (6R)-10-formyltetrahydrofolate = N(2)-formyl-N(1)-(5-phospho-beta-D-ribosyl)glycinamide + (6S)-5,6,7,8-tetrahydrofolate + H(+) [RHEA:15053]

Sub-pathway: 5-amino-1-(5-phospho-D-ribosyl)imidazole from N(2)-formyl-N(1)-(5-phospho-D-ribosyl)glycinamide
Step 1 of 2: phosphoribosylformylglycinamidine synthase (EC 6.3.5.3). Genes: purS (GWR21_13960, A0A6B9ZEW5), purL (GWR21_18545, A0A6B9ZGD4), purL (GWR21_23725, A0A6B9ZKN9)
  N(2)-formyl-N(1)-(5-phospho-beta-D-ribosyl)glycinamide + L-glutamine + ATP + H2O = 2-formamido-N(1)-(5-O-phospho-beta-D-ribosyl)acetamidine + L-glutamate + ADP + phosphate + H(+) [RHEA:17129]
Step 1 of 2: phosphoribosylformylglycinamidine synthase (EC 6.3.5.3); glutaminase (EC 3.5.1.2). Genes: purQ (GWR21_14440, A0A6B9ZEF4)
  N(2)-formyl-N(1)-(5-phospho-beta-D-ribosyl)glycinamide + L-glutamine + ATP + H2O = 2-formamido-N(1)-(5-O-phospho-beta-D-ribosyl)acetamidine + L-glutamate + ADP + phosphate + H(+) [RHEA:17129]
  L-glutamine + H2O = L-glutamate + NH4(+) [RHEA:15889]
Step 2 of 2: phosphoribosylformylglycinamidine cyclo-ligase (EC 6.3.3.1). Genes: GWR21_12075 (A0A6B9ZI98)
  2-formamido-N(1)-(5-O-phospho-beta-D-ribosyl)acetamidine + ATP = 5-amino-1-(5-phospho-beta-D-ribosyl)imidazole + ADP + phosphate + H(+) [RHEA:23032]

Sub-pathway: 5-amino-1-(5-phospho-D-ribosyl)imidazole-4-carboxylate from 5-amino-1-(5-phospho-D-ribosyl)imidazole (N5-CAIR route)
Step 1 of 2: 5-(carboxyamino)imidazole ribonucleotide synthase (EC 6.3.4.18). Genes: purK (GWR21_10190, A0A6B9ZCS8)
  5-amino-1-(5-phospho-beta-D-ribosyl)imidazole + hydrogencarbonate + ATP = 5-carboxyamino-1-(5-phospho-D-ribosyl)imidazole + ADP + phosphate + 2 H(+) [RHEA:19317]
Step 2 of 2: 5-(carboxyamino)imidazole ribonucleotide mutase (EC 5.4.99.18). Genes: purE (GWR21_10185, A0A6B9ZCW2)
  5-carboxyamino-1-(5-phospho-D-ribosyl)imidazole + H(+) = 5-amino-1-(5-phospho-D-ribosyl)imidazole-4-carboxylate [RHEA:13193]

Sub-pathway: 5-amino-1-(5-phospho-D-ribosyl)imidazole-4-carboxamide from 5-amino-1-(5-phospho-D-ribosyl)imidazole-4-carboxylate
Step 1 of 2: phosphoribosylaminoimidazolesuccinocarboxamide synthase (EC 6.3.2.6). Genes: purC (GWR21_08080, A0A6B9ZCT3)
  5-amino-1-(5-phospho-D-ribosyl)imidazole-4-carboxylate + L-aspartate + ATP = (2S)-2-[5-amino-1-(5-phospho-beta-D-ribosyl)imidazole-4-carboxamido]succinate + ADP + phosphate + 2 H(+) [RHEA:22628]
Step 2 of 2: adenylosuccinate lyase (EC 4.3.2.2). Genes: purB (GWR21_03560, A0A6B9Z8Y8)
  (2S)-2-[5-amino-1-(5-phospho-beta-D-ribosyl)imidazole-4-carboxamido]succinate = 5-amino-1-(5-phospho-beta-D-ribosyl)imidazole-4-carboxamide + fumarate [RHEA:23920]
  N(6)-(1,2-dicarboxyethyl)-AMP = fumarate + AMP [RHEA:16853]

Sub-pathway: formate from 10-formyl-5,6,7,8-tetrahydrofolate
Step 1 of 1: formyltetrahydrofolate deformylase (EC 3.5.1.10). Genes: purU (GWR21_25510, A0A6B9ZLF6)
  (6R)-10-formyltetrahydrofolate + H2O = (6S)-5,6,7,8-tetrahydrofolate + formate + H(+) [RHEA:19833]
